Organism: Solanum tuberosum
Source: MapMan bin assignment (PLAZA 5.0)

Genes assigned to this bin (1):
- LOC102591466 (protein PLASTID TRANSCRIPTIONALLY ACTIVE 10)

MapMan bin: RNA biosynthesis > organelle machinery > RNA polymerase activities > plastid-encoded RNA polymerase (PEP) complex > essential co-factor components > component PAP3/TAC10
Identifier: 15.6.1.2.2.3
Parent bin: RNA biosynthesis > organelle machinery > RNA polymerase activities > plastid-encoded RNA polymerase (PEP) complex > essential co-factor components
